Organism: Rothia amarae. Proteins placed by automatic annotation (unreviewed entries).

Sub-pathway: nicotinate D-ribonucleotide from nicotinate
Step 1 of 1: nicotinate phosphoribosyltransferase (EC 6.3.4.21). Genes: IDM48_04860 (A0A7H2BMT6)
  5-phospho-alpha-D-ribose 1-diphosphate + nicotinate + ATP + H2O = nicotinate beta-D-ribonucleotide + ADP + phosphate + diphosphate [RHEA:36163]

Sub-pathway: deamido-NAD(+) from nicotinate D-ribonucleotide
Step 1 of 1: nicotinate-nucleotide adenylyltransferase (EC 2.7.7.18). Genes: nadD (IDM48_05670, A0A7H2BMH1)
  nicotinate beta-D-ribonucleotide + ATP + H(+) = deamido-NAD(+) + diphosphate [RHEA:22860]

Sub-pathway: NAD(+) from deamido-NAD(+) (ammonia route)
Step 1 of 1: NAD(+) synthase (EC 6.3.1.5). Genes: nadE (IDM48_10300, A0A7H2BJ82)
  deamido-NAD(+) + NH4(+) + ATP = AMP + diphosphate + NAD(+) + H(+) [RHEA:21188]

Pathway: NAD(+) biosynthesis (cofactor biosynthesis) in Rothia amarae.
